Propanoate metabolism - Fructobacillus americanaquae
KEGG pathway fru00640
Organism: Fructobacillus americanaquae (Prokaryotes > Bacteria > Bacilli > Fructobacillus)
Projected from a reference pathway through KEGG orthologs, so not all of it need apply to this organism.
Class: Metabolism > Carbohydrate metabolism

Reactions
* Propanoyl phosphate <=> Propanoyl-CoA. Propanoyl-CoA + Orthophosphate <=> Propanoyl phosphate + CoA (R00921, EC 2.3.1.8). Catalysed by phosphate acetyltransferase: pta (M3M36_01710).
* Propanoate <=> Propanoyl phosphate. ATP + Propanoate <=> ADP + Propanoyl phosphate (R01353, EC 2.7.2.1). Catalysed by acetate kinase: M3M36_05580.
* Acetyl-CoA => Malonyl-CoA. ATP + Acetyl-CoA + HCO3- <=> ADP + Orthophosphate + Malonyl-CoA (R00742, EC 6.4.1.2). Catalysed by acetyl-CoA carboxylase, biotin carboxylase subunit: M3M36_04665; acetyl-CoA carboxylase carboxyl transferase subunit alpha: M3M36_04675; acetyl-CoA carboxylase carboxyl transferase subunit beta: accD (M3M36_04670); acetyl-CoA carboxylase biotin carboxyl carrier protein: accB (M3M36_04655).
* 2-Hydroxybutanoic acid <=> 2-Oxobutanoate. 2-Hydroxybutanoic acid + NAD+ <=> 2-Oxobutanoate + NADH + H+ (R01000, EC 1.1.1.27). Catalysed by L-lactate dehydrogenase: M3M36_04455.
